MapMan bin: RNA processing > pre-mRNA splicing > U2-type-intron-specific major spliceosome > U2 small nuclear ribonucleoprotein particle (snRNP) > U2AF pre-RNA splicing auxiliary factor heterodimer > large subunit U2AF2/U2AF65
Species: Trifolium pratense
Database: MapMan bin assignment (PLAZA 5.0)
Identifier: 16.2.1.2.11.2
Parent bin: RNA processing > pre-mRNA splicing > U2-type-intron-specific major spliceosome > U2 small nuclear ribonucleoprotein particle (snRNP) > U2AF pre-RNA splicing auxiliary factor heterodimer

Genes assigned to this bin (3):
- TPR.G25537
- TPR.G34178
- TPR.G36782
